Glycerol degradation via glycerol kinase pathway in Corynebacterium aurimucosum ATCC 700975

Class: Polyol metabolism. Proteins placed by automatic annotation (unreviewed entries).

Sub-pathway: sn-glycerol 3-phosphate from glycerol
Step 1 of 1: glycerol kinase (EC 2.7.1.30). Genes: glpK (cauri_2388, C3PK78)
  glycerol + ATP = sn-glycerol 3-phosphate + ADP + H(+) [RHEA:21644]
